D-erythroascorbate biosynthesis in Lasiodiplodia theobromae

Class: Cofactor biosynthesis. Proteins placed by automatic annotation (unreviewed entries).

Sub-pathway: dehydro-D-arabinono-1,4-lactone from D-arabinose
Step 2 of 2: D-arabinono-1,4-lactone oxidase (EC 1.1.3.37). Genes: alo-1 (DBV05_g8363, A0A5N5D5Z5)
  D-arabinono-1,4-lactone + O2 = dehydro-D-arabinono-1,4-lactone + H2O2 + H(+) [RHEA:23756]

Not placed at a step:
Other members. Genes: GULLO6 (DBV05_g1446, A0A5N5DPR1)
